Solute transport > carrier-mediated transport > solute transporter (MTCC)
Aegilops tauschii, MapMan bin assignment (PLAZA 5.0)

Identifier: 24.2.13
Parent bin: Solute transport > carrier-mediated transport

Genes assigned to this bin (60):
- AET1Gv20286900
- AET1Gv20309300
- AET1Gv20498000
- AET1Gv20560800
- AET1Gv20598100
- AET1Gv20846900
- AET1Gv20868800
- AET1Gv21009400
- AET1Gv21043200
- AET2Gv20315100
- AET2Gv20718300
- AET2Gv20718700
- AET2Gv20838000
- AET2Gv21152300
- AET2Gv21152900
- AET3Gv20061000
- AET3Gv20132700
- AET3Gv20294700
- AET3Gv20336800
- AET3Gv20338300
- AET3Gv20412700
- AET3Gv20440200
- AET3Gv20489400
- AET3Gv20508600
- AET3Gv20612900
- AET3Gv21009700
- AET3Gv21206100
- AET4Gv20133600
- AET4Gv20286200
- AET4Gv20499000
- AET4Gv20504100
- AET4Gv20538500
- AET4Gv20545100
- AET4Gv20548500
- AET4Gv20597100
- AET4Gv20619000
- AET4Gv20707000
- AET4Gv20736200
- AET4Gv20736700
- AET5Gv20262000
- AET5Gv20395300
- AET5Gv20553800
- AET5Gv20565500
- AET5Gv20580700
- AET5Gv20642100
- AET5Gv20695700
- AET5Gv20823900
- AET5Gv20911600
- AET5Gv21189400
- AET6Gv20453300
- AET6Gv20474200
- AET6Gv20639700
- AET6Gv20712800
- AET6Gv20814900
- AET7Gv20142600
- AET7Gv20526200
- AET7Gv20618000
- AET7Gv20923700
- AET7Gv20989300
- AET7Gv21207300
